Lrrc8e
Organism: Mus musculus (translated from human by orthology)
Identifier: Q66JT1
Protein name: Volume-regulated anion channel subunit LRRC8E

Regulation collected from pathway and interaction resources:
Binding partners, no direction known: Trim2 [HINT, HuRI, IntAct; PMID 33961781, 21516116, 32296183]